D-glycero-D-manno-heptose 7-phosphate biosynthesis in Endozoicomonas numazuensis

Class: Carbohydrate biosynthesis. Proteins placed by automatic annotation (unreviewed entries).

Sub-pathway: D-glycero-alpha-D-manno-heptose 7-phosphate and D-glycero-beta-D-manno-heptose 7-phosphate from sedoheptulose 7-phosphate
Step 1 of 1: D-sedoheptulose-7-phosphate isomerase (EC 5.3.1.28). Genes: gmhA (GZ78_22480, A0A081NDS5), gmhA (GZ78_00025, A0A081NJE8)
  2 D-sedoheptulose 7-phosphate = D-glycero-alpha-D-manno-heptose 7-phosphate + D-glycero-beta-D-manno-heptose 7-phosphate [RHEA:27489]
